L-arginine degradation VI (arginase 2 pathway)

Organism: Camellia sinensis
Source: TeaCyc enzyme list, placed on PMN pathways by enzyme name (computationally predicted pathway/genome database)

Reactions in order:
1. H2O + L-arginine => urea + L-ornithine (EC 3.5.3.1; ARGINASE-RXN)
   enzyme: arginase, encoded by CSS0042374, CSS0002473, CSS0015452
2. L-ornithine + 2-oxoglutarate => L-glutamate + L-glutamate 5-semialdehyde (EC 2.6.1.13; ORNITHINE-GLU-AMINOTRANSFERASE-RXN)
   enzyme: ornithine aminotransferase, encoded by CSS0028491, CSS0030893, CSS0044711, CSS0034369, CSS0017067
3. L-glutamate 5-semialdehyde <=> H+ + H2O + (S)-1-pyrroline-5-carboxylate (SPONTPRO-RXN; spontaneous)
4. (S)-1-pyrroline-5-carboxylate + NAD(P)H + 2 H+ => L-proline + NAD(P)+ (EC 1.5.1.2; PYRROLINECARBREDUCT-RXN)
   enzyme: pyrroline-5-carboxylate reductase, encoded by CSS0041120

Genes (9): CSS0042374, CSS0002473, CSS0015452, CSS0028491, CSS0030893, CSS0044711, CSS0034369, CSS0017067, CSS0041120

Identifier: ARG-PRO-PWY
Pathway class: L-arginine Degradation
Linked pathways: L-proline -> L-proline degradation
Evidence in the reference record: computational

Summary (from the reference record of this pathway):
In AraCyc: The existence of this pathway in Arabidopsis is supported by literature evidence. Arabidopsis enzymes were found for each step of this pathway, suggesting its existence in this organism. However the pathway as it is presented remains to be confirmed. The computational assignment of enzymes and genes to the pathway remains to be validated. In the meantime, more information on curated enzymes from other species can be obtained by clicking on the pathway unification link to MetaCyc (see below).
